Pathway: O-Antigen nucleotide sugar biosynthesis - Streptomyces boninensis TBRC7755
KEGG pathway sbon00541
Organism: Streptomyces boninensis TBRC7755
The steps and any description are KEGG's general ones. This genome's genes are matched to them by orthology.
Only part of this genome's gene assignments is listed here.
Class: Metabolism > Glycan biosynthesis and metabolism

[Reactions]
* GDP-mannose => GDP-4-dehydro-6-deoxy-D-mannose. GDP-mannose <=> GDP-4-dehydro-6-deoxy-D-mannose + H2O (R00888, EC 4.2.1.47). Catalysed by GDPmannose 4,6-dehydratase: gmd (ACNNMR_11070).
* N-Acetyl-alpha-D-glucosamine 1-phosphate => UDP-N-acetyl-alpha-D-glucosamine. UTP + N-Acetyl-alpha-D-glucosamine 1-phosphate <=> Diphosphate + UDP-N-acetyl-alpha-D-glucosamine (R00416, EC 2.7.7.23). Catalysed by bifunctional UDP-N-acetylglucosamine pyrophosphorylase / glucosamine-1-phosphate N-acetyltransferase: glmU (ACNNMR_17815).
